Coenzyme A biosynthesis in Kribbella solani

Class: Cofactor biosynthesis. Proteins placed by automatic annotation (unreviewed entries).

Sub-pathway: CoA from (R)-pantothenate
Step 1 of 5: pantothenate kinase (EC 2.7.1.33). Genes: coaX (HDA44_005941, A0A841E0U0), coaA (HDA44_006356, A0A841E1Y9)
  (R)-pantothenate + ATP = (R)-4'-phosphopantothenate + ADP + H(+) [RHEA:16373]
Step 3 of 5: phosphopantothenoylcysteine decarboxylase (EC 4.1.1.36); phosphopantothenate--cysteine ligase (CTP) (EC 6.3.2.5). Genes: coaBC (HDA44_001014, A0A841DGL8)
  N-[(R)-4-phosphopantothenoyl]-L-cysteine + H(+) = (R)-4'-phosphopantetheine + CO2 [RHEA:16793]
  (R)-4'-phosphopantothenate + L-cysteine + CTP = N-[(R)-4-phosphopantothenoyl]-L-cysteine + CMP + diphosphate + H(+) [RHEA:19397]
Step 4 of 5: pantetheine-phosphate adenylyltransferase (EC 2.7.7.3). Genes: coaD (HDA44_000359, A0A841DNH7)
  (R)-4'-phosphopantetheine + ATP + H(+) = 3'-dephospho-CoA + diphosphate [RHEA:19801]
Step 5 of 5: dephospho-CoA kinase (EC 2.7.1.24). Genes: coaE (HDA44_002178, A0A841DR64)
  3'-dephospho-CoA + ATP = ADP + CoA + H(+) [RHEA:18245]
